Organism: Thermococcus cleftensis. Proteins placed by automatic annotation (unreviewed entries).

Member: phosphoenolpyruvate carboxykinase (GTP) (EC 4.1.1.32). Genes: pckG (CL1_0413, I3ZSE0)
  oxaloacetate + GTP = phosphoenolpyruvate + GDP + CO2 [RHEA:10388]
Member: fructose-bisphosphatase (EC 3.1.3.11); fructose-bisphosphate aldolase (EC 4.1.2.13). Genes: fbp (CL1_1205, I3ZUM4)
  beta-D-fructose 1,6-bisphosphate + H2O = beta-D-fructose 6-phosphate + phosphate [RHEA:11064]
  beta-D-fructose 1,6-bisphosphate = D-glyceraldehyde 3-phosphate + dihydroxyacetone phosphate [RHEA:14729]
Member: pyruvate, water dikinase (EC 2.7.9.2). Genes: CL1_0508 (I3ZSN2)
  pyruvate + ATP + H2O = phosphoenolpyruvate + AMP + phosphate + 2 H(+) [RHEA:11364]
Member: triose-phosphate isomerase (EC 5.3.1.1). Genes: tpiA (CL1_1083, I3ZUA2)
  D-glyceraldehyde 3-phosphate = dihydroxyacetone phosphate [RHEA:18585]

Pathway: gluconeogenesis (carbohydrate biosynthesis) in Thermococcus cleftensis.
